Organism: Eucalyptus grandis
Source: MapMan bin assignment (PLAZA 5.0)

Genes assigned to this bin (71):
LOC104443760, LOC104422213, LOC104448797, LOC104444146, LOC104427904, Eucgr.J00144, Eucgr.I02705, LOC104418429, LOC104434066, LOC104432907, LOC104419286, Eucgr.B03946, LOC104435999, LOC104416487, Eucgr.I00257, LOC104421007, LOC104454512, LOC104455027, LOC104455036, LOC104454541, LOC104454278, Eucgr.J00151, LOC104449597, LOC104419943, LOC104416482,
LOC104441919, LOC104418161, LOC104432908, LOC104418163, LOC104432909, LOC104450947, LOC104421013, LOC104452188, LOC104420205, LOC104442301, Eucgr.J00149, LOC104450494, LOC104443684, LOC104425809, LOC104441921, LOC104421010, LOC104443769, LOC104455030, Eucgr.K03166, Eucgr.L01666, LOC104454277, LOC104414525, LOC104421012, LOC104435740, Eucgr.I00250,
LOC104435388, LOC104442303, Eucgr.I00256, LOC104441920, LOC104448977, Eucgr.G00636, LOC104450946, Eucgr.K03168, LOC104421020, LOC104428342, LOC104432917, LOC104421008, LOC104416489, LOC104444181, LOC104432916, LOC104418160, LOC104426497, Eucgr.C00217, LOC104455029, LOC104421018, LOC104435640

MapMan bin: Solute transport > carrier-mediated transport > DMT superfamily > solute transporter (UmamiT)
Identifier: 24.2.1.5
Parent bin: Solute transport > carrier-mediated transport > DMT superfamily
